Organism: Mucilaginibacter pallidiroseus. Proteins placed by automatic annotation (unreviewed entries).

Sub-pathway: L-alanine and anthranilate from L-kynurenine
Step 1 of 1: kynureninase (EC 3.7.1.3). Genes: kynU (FPZ43_02000, A0A563UIZ5)
  L-kynurenine + H2O = anthranilate + L-alanine + H(+) [RHEA:16813]
  3-hydroxy-L-kynurenine + H2O = 3-hydroxyanthranilate + L-alanine + H(+) [RHEA:25143]

Pathway: L-kynurenine degradation (amino-acid degradation) in Mucilaginibacter pallidiroseus.
